C5-Branched dibasic acid metabolism - Pseudobdellovibrio exovorus
KEGG pathway bex00660
Organism: Pseudobdellovibrio exovorus (Prokaryotes > Bacteria > Bdellovibrionota > Pseudobdellovibrio)
Derived from the reference map by orthology, which does not show that the pathway is active here.
Only part of this genome's gene assignments is listed here.
Class: Metabolism > Carbohydrate metabolism

Reactions:
* Itaconate <=> Itaconyl-CoA. ATP + Itaconate + CoA <=> ADP + Orthophosphate + Itaconyl-CoA (R02404, EC 6.2.1.5). Catalysed by succinyl-CoA synthetase alpha subunit: A11Q_2512; succinyl-CoA synthetase beta subunit: A11Q_2511.
